L-lysine biosynthesis via DAP pathway in Rugosibacter aromaticivorans

Class: Amino-acid biosynthesis. Proteins placed by automatic annotation (unreviewed entries).

Sub-pathway: (S)-tetrahydrodipicolinate from L-aspartate
Step 1 of 4: aspartate kinase (EC 2.7.2.4). Genes: PG1C_07375 (A0A0C5JLQ6)
  L-aspartate + ATP = 4-phospho-L-aspartate + ADP [RHEA:23776]
Step 2 of 4: aspartate-semialdehyde dehydrogenase (EC 1.2.1.11). Genes: asd (PG1C_05450, A0A0C5J8T3)
  L-aspartate 4-semialdehyde + phosphate + NADP(+) = 4-phospho-L-aspartate + NADPH + H(+) [RHEA:24284]
Step 4 of 4: 4-hydroxy-tetrahydrodipicolinate reductase (EC 1.17.1.8). Genes: dapB (PG1C_09545, A0A0C5JA67)
  (S)-2,3,4,5-tetrahydrodipicolinate + NAD(+) + H2O = (2S,4S)-4-hydroxy-2,3,4,5-tetrahydrodipicolinate + NADH + H(+) [RHEA:35323]
  (S)-2,3,4,5-tetrahydrodipicolinate + NADP(+) + H2O = (2S,4S)-4-hydroxy-2,3,4,5-tetrahydrodipicolinate + NADPH + H(+) [RHEA:35331]

Sub-pathway: LL-2,6-diaminopimelate from (S)-tetrahydrodipicolinate (succinylase route)
Step 1 of 3: 2,3,4,5-tetrahydropyridine-2,6-dicarboxylate N-succinyltransferase (EC 2.3.1.117). Genes: dapD (PG1C_09585, A0A0C5JCP0)
  (S)-2,3,4,5-tetrahydrodipicolinate + succinyl-CoA + H2O = (S)-2-succinylamino-6-oxoheptanedioate + CoA [RHEA:17325]
Step 3 of 3: succinyl-diaminopimelate desuccinylase (EC 3.5.1.18). Genes: dapE (PG1C_09575, A0A0C5JA69)
  N-succinyl-(2S,6S)-2,6-diaminopimelate + H2O = (2S,6S)-2,6-diaminopimelate + succinate [RHEA:22608]

Sub-pathway: DL-2,6-diaminopimelate from LL-2,6-diaminopimelate
Step 1 of 1: diaminopimelate epimerase (EC 5.1.1.7). Genes: dapF (PG1C_00260, A0A0C5J5L3)
  (2S,6S)-2,6-diaminopimelate = meso-2,6-diaminopimelate [RHEA:15393]

Sub-pathway: L-lysine from DL-2,6-diaminopimelate
Step 1 of 1: diaminopimelate decarboxylase (EC 4.1.1.20). Genes: lysA (PG1C_12815, A0A0C5JBF2)
  meso-2,6-diaminopimelate + H(+) = L-lysine + CO2 [RHEA:15101]
